Organism: Oryza nivara

Inferred computationally, by protein orthology, from the curated rice pathway; names of forms and residue numbers follow that pathway's proteins.

Steps:

Reaction 1: a fatty acid+coenzyme A+ATP->a fatty acyl CoA+diphosphate+AMP
Inputs: a fatty acid + CoA-SH + ATP
Outputs: FACoA + PPi + AMP
Compartment: cytosol
Catalyst: Long-chain-fatty-acid--CoA ligase., long-chain fatty acid-CoA ligase activity (EC 6.2.1.3)
Where:
  a fatty acid = fatty acid
  CoA-SH = coenzyme A(4-)
  FACoA = fatty acyl-CoA(4-)
  Long-chain-fatty-acid--CoA ligase. = any of ONIVA12G03850, ONIVA05G11870

Members (2): ONIVA05G11870, ONIVA12G03850

These steps make up the pathway: Acyl-CoA synthetase pathway
Plant Reactome R-ONI-1119623

Part of: Fatty acid and lipid metabolism